Valine, leucine and isoleucine biosynthesis - Mercenaria mercenaria (northern quahog)
KEGG pathway mmer00290
Organism: Mercenaria mercenaria (northern quahog) (Eukaryotes > Animals > other Protostomes > Mollusks)
Projected from a reference pathway through KEGG orthologs, so not all of it need apply to this organism.
Class: Metabolism > Amino acid metabolism

Reactions:
- 3-Methyl-2-oxobutanoic acid => L-Valine. L-Valine + 2-Oxoglutarate <=> 3-Methyl-2-oxobutanoic acid + L-Glutamate (R01214, EC 2.6.1.42). Catalysed by branched-chain amino acid aminotransferase: 123537368.
- (S)-3-Methyl-2-oxopentanoic acid => L-Isoleucine. L-Isoleucine + 2-Oxoglutarate <=> (S)-3-Methyl-2-oxopentanoic acid + L-Glutamate (R02199, EC 2.6.1.42). Catalysed by branched-chain amino acid aminotransferase: 123537368.
- L-Threonine => 2-Oxobutanoate. L-Threonine <=> 2-Oxobutanoate + Ammonia (R00996, EC 4.3.1.19). Catalysed by threonine dehydratase: 123525071, 123538084, 123538346, 123538347, 123538348, 123538350; L-serine/L-threonine ammonia-lyase: 123533753.
- L-Leucine <=> 4-Methyl-2-oxopentanoate. L-Leucine + 2-Oxoglutarate <=> 4-Methyl-2-oxopentanoate + L-Glutamate (R01090, EC 2.6.1.42). Catalysed by branched-chain amino acid aminotransferase: 123537368.
